Pathway: Polyketide sugar unit biosynthesis - Polynucleobacter arcticus
KEGG pathway pard00523
Organism: Polynucleobacter arcticus (Prokaryotes > Bacteria > Betaproteobacteria > Polynucleobacter)
The steps and any description are KEGG's general ones. This genome's genes are matched to them by orthology.
Class: Metabolism > Metabolism of terpenoids and polyketides

dTDP-L-Rha biosynthesis, Glc-1P => dTDP-L-Rha (module M00793, complete in this genome):
Step 1: D-Glucose 1-phosphate => dTDP-glucose. dTTP + D-Glucose 1-phosphate <=> Diphosphate + dTDP-glucose (R02328, EC 2.7.7.24). Catalysed by glucose-1-phosphate thymidylyltransferase: rfbA (DN92_01295).
Step 2: dTDP-glucose => dTDP-4-oxo-6-deoxy-D-glucose. dTDP-glucose <=> dTDP-4-oxo-6-deoxy-D-glucose + H2O (R06513, EC 4.2.1.46). Catalysed by dTDP-glucose 4,6-dehydratase: rfbB (DN92_01285).
Step 3: dTDP-4-oxo-6-deoxy-D-glucose <=> dTDP-4-dehydro-beta-L-rhamnose (R06514, EC 5.1.3.13). Catalysed by dTDP-4-dehydrorhamnose 3,5-epimerase: rfbC (DN92_01300), rfbC (DN92_01640).
Step 4: dTDP-4-dehydro-beta-L-rhamnose => dTDP-L-rhamnose. dTDP-L-rhamnose + NADP+ <=> dTDP-4-dehydro-beta-L-rhamnose + NADPH + H+ (R02777, EC 1.1.1.133). Catalysed by dTDP-4-dehydrorhamnose reductase: rfbD (DN92_01290).

Modules complete in this genome:
- dTDP-L-Rha biosynthesis, Glc-1P => dTDP-L-Rha (M00793)
